Metabolic network bigg_iJN746 of Pseudomonas putida (strain ATCC 47054 / DSM 6125 / CFBP 8728 / NCIMB 11950 / KT2440): one group of reactions.

- Glutamate dehydrogenase (NADP) (GLUDy): NADP(+) + L-glutamate + H2O <=> 2-oxoglutarate + NADPH + H(+) + NH4(+) [cytoplasm]. Genes: PP_0675
- Glutamate synthase (NADPH) (GLUSy): 2-oxoglutarate + NADPH + H(+) + L-glutamine => NADP(+) + 2 L-glutamate [cytoplasm]. Genes: PP_5076 and PP_5075
- Pyridoxine 5'-phosphate oxidase (PDX5POi): pyridoxine 5'-phosphate + O2 => pyridoxal 5'-phosphate + H2O2 [cytoplasm]. Genes: PP_1129
- D-Amino acid dehydrogenase (DAAD): D-alanine + FAD + H2O => FADH2 + 2 H(+) + pyruvate + NH4(+) [cytoplasm]. Genes: PP_4434 or PP_5270
- L-aspartate oxidase (ASPO1): L-aspartate + O2 + H2O => oxaloacetate + NH4(+) + H2O2 [cytoplasm]. Genes: PP_1426
- L-aspartate oxidase (ASPO6): L-aspartate + O2 => Iminoaspartate + H(+) + H2O2 [cytoplasm]. Genes: PP_1426

Group: Oxidoreductases: acting on the CH-NH2 group of donors (EC 1.4)
